UMP biosynthesis via de novo pathway in Parazoarcus communis

Class: Pyrimidine metabolism. Proteins placed by automatic annotation (unreviewed entries).

Sub-pathway: (S)-dihydroorotate from bicarbonate
Step 1 of 3: carbamoyl-phosphate synthase (glutamine-hydrolyzing) (EC 6.3.5.5); glutaminase (EC 3.5.1.2). Genes: carA (CEW83_20885, A0A2U8GUJ7)
  hydrogencarbonate + L-glutamine + 2 ATP + H2O = carbamoyl phosphate + L-glutamate + 2 ADP + phosphate + 2 H(+) [RHEA:18633]
  L-glutamine + H2O = L-glutamate + NH4(+) [RHEA:15889]
Step 2 of 3: aspartate carbamoyltransferase (EC 2.1.3.2). Genes: pyrB (CEW83_13325, A0A2U8GRJ4)
  carbamoyl phosphate + L-aspartate = N-carbamoyl-L-aspartate + phosphate + H(+) [RHEA:20013]
Step 3 of 3: dihydroorotase (EC 3.5.2.3). Genes: pyrC (CEW83_18360, A0A2U8GTN5)
  (S)-dihydroorotate + H2O = N-carbamoyl-L-aspartate + H(+) [RHEA:24296]

Sub-pathway: orotate from (S)-dihydroorotate (quinone route)
Step 1 of 1: dihydroorotate dehydrogenase (quinone) (EC 1.3.5.2). Genes: pyrD (CEW83_05970, A0A2U8GMU4)
  (S)-dihydroorotate + a quinone = orotate + a quinol [RHEA:30187]

Sub-pathway: UMP from orotate
Step 1 of 2: orotate phosphoribosyltransferase (EC 2.4.2.10). Genes: pyrE (CEW83_20050, A0A2U8GUZ6)
  orotidine 5'-phosphate + diphosphate = orotate + 5-phospho-alpha-D-ribose 1-diphosphate [RHEA:10380]
Step 2 of 2: orotidine-5'-phosphate decarboxylase (EC 4.1.1.23). Genes: pyrF (CEW83_12545, A0A2U8GR01)
  orotidine 5'-phosphate + H(+) = UMP + CO2 [RHEA:11596]

Not placed at a step:
Other members. Genes: CEW83_02880 (A0A2U8GLE4)
